Organism: Lonicera japonica
Source: MapMan bin assignment (PLAZA 5.0)

Small GTPase (2):
Lj6C688T13, Lj9C218T9

Sar1-GTPase-regulating (3):
Lj2A218T55 Lj7A537G48 Lj8A263G42

MapMan bin: Vesicle trafficking > ER export trafficking > Coat protein II (COPII) coatomer machinery > coat protein recruiting
Identifier: 22.1.1.2
Parent bin: Vesicle trafficking > ER export trafficking > Coat protein II (COPII) coatomer machinery
Child terms with annotated genes: Vesicle trafficking > ER export trafficking > Coat protein II (COPII) coatomer machinery > coat protein recruiting > small GTPase (Sar1) (2); Vesicle trafficking > ER export trafficking > Coat protein II (COPII) coatomer machinery > coat protein recruiting > Sar1-GTPase-regulating protein (Sec16) (3)
